Protein translocation > nucleus > nucleocytoplasmic transport > nuclear pore complex (NPC) > linker subcomplex > scaffold nucleoporin (NUP88)
Solanum lycopersicum, MapMan bin assignment (PLAZA 5.0)

Identifier: 23.5.1.1.3.2
Parent bin: Protein translocation > nucleus > nucleocytoplasmic transport > nuclear pore complex (NPC) > linker subcomplex

Genes assigned to this bin (4):
Solyc11g020180.3, Solyc11g008110.1, Solyc11g008120.3, Solyc11g020190.1
